Pathway: Carbon fixation in photosynthetic organisms - Geobacillus sp. Y412MC52
KEGG pathway gya00710
Organism: Geobacillus sp. Y412MC52 (Prokaryotes > Bacteria > Bacilli > Geobacillus)
The steps and any description are KEGG's general ones. This genome's genes are matched to them by orthology.
Class: Metabolism > Energy metabolism

Reductive pentose phosphate cycle (Calvin cycle) (module M00165, partly present):
Step 1: CO2 + D-Ribulose 1,5-bisphosphate => 3-Phospho-D-glycerate. Reaction R00024. No gene is listed for this step.
Step 2: 3-Phospho-D-glycerate => 3-Phospho-D-glyceroyl phosphate. ATP + 3-Phospho-D-glycerate <=> ADP + 3-Phospho-D-glyceroyl phosphate (R01512, EC 2.7.2.3). Catalysed by phosphoglycerate kinase: GYMC52_3164.
Step 3: 3-Phospho-D-glyceroyl phosphate => D-Glyceraldehyde 3-phosphate. D-Glyceraldehyde 3-phosphate + Orthophosphate + NAD+ <=> 3-Phospho-D-glyceroyl phosphate + NADH + H+ (R01061, EC 1.2.1.12, 1.2.1.59). Catalysed by glyceraldehyde 3-phosphate dehydrogenase (phosphorylating): GYMC52_3165; glyceraldehyde-3-phosphate dehydrogenase (NAD(P)+) (phosphorylating): GYMC52_2762. Alternatively: D-Glyceraldehyde 3-phosphate + Orthophosphate + NADP+ <=> 3-Phospho-D-glyceroyl phosphate + NADPH + H+ (R01063, EC 1.2.1.59). Catalysed by glyceraldehyde-3-phosphate dehydrogenase (NAD(P)+) (phosphorylating): GYMC52_2762.
Step 4: D-Glyceraldehyde 3-phosphate <=> Glycerone phosphate (R01015, EC 5.3.1.1). Catalysed by triosephosphate isomerase (TIM): GYMC52_3163.
Step 5: D-Glyceraldehyde 3-phosphate + Glycerone phosphate => D-Fructose 1,6-bisphosphate. D-Fructose 1,6-bisphosphate <=> Glycerone phosphate + D-Glyceraldehyde 3-phosphate (R01068, EC 4.1.2.13). Catalysed by fructose-bisphosphate aldolase, class II: GYMC52_3475.
Step 6: D-Fructose 1,6-bisphosphate => D-Fructose 6-phosphate. D-Fructose 1,6-bisphosphate + H2O <=> D-Fructose 6-phosphate + Orthophosphate (R00762, EC 3.1.3.11). Catalysed by fructose-1,6-bisphosphatase II: GYMC52_3472.
Step 7: D-Fructose 6-phosphate + D-Glyceraldehyde 3-phosphate <=> D-Erythrose 4-phosphate + D-Xylulose 5-phosphate (R01067, EC 2.2.1.1). Catalysed by transketolase: GYMC52_1247.
Step 8: D-Erythrose 4-phosphate + Glycerone phosphate => Sedoheptulose 1,7-bisphosphate. Sedoheptulose 1,7-bisphosphate <=> Glycerone phosphate + D-Erythrose 4-phosphate (R01829, EC 4.1.2.13). Catalysed by fructose-bisphosphate aldolase, class II: GYMC52_3475.
Step 9: From the product of step 7: D-Erythrose 4-phosphate + D-Fructose 6-phosphate => Sedoheptulose 7-phosphate + D-Glyceraldehyde 3-phosphate. Sedoheptulose 7-phosphate + D-Glyceraldehyde 3-phosphate <=> D-Erythrose 4-phosphate + D-Fructose 6-phosphate (R08575, EC 2.2.1.2). Catalysed by transaldolase: GYMC52_3474.
Step 10: From the product of step 8: Sedoheptulose 1,7-bisphosphate => Sedoheptulose 7-phosphate. Reaction R01845. No gene is listed for this step.
Step 11: Sedoheptulose 7-phosphate + D-Glyceraldehyde 3-phosphate <=> D-Ribose 5-phosphate + D-Xylulose 5-phosphate (R01641, EC 2.2.1.1). Catalysed by transketolase: GYMC52_1247.
Step 12: D-Ribose 5-phosphate <=> D-Ribulose 5-phosphate (R01056, EC 5.3.1.6). Catalysed by ribose 5-phosphate isomerase B: GYMC52_3458.
Step 13: From the product of step 11: D-Xylulose 5-phosphate => D-Ribulose 5-phosphate. D-Ribulose 5-phosphate <=> D-Xylulose 5-phosphate (R01529, EC 5.1.3.1). Catalysed by ribulose-phosphate 3-epimerase: GYMC52_1082.
Step 14: D-Ribulose 5-phosphate => D-Ribulose 1,5-bisphosphate. Reaction R01523. No gene is listed for this step.

Further reactions:
Oxaloacetate => (S)-Malate. (S)-Malate + NAD+ <=> Oxaloacetate + NADH + H+ (R00342, EC 1.1.1.37). Catalysed by malate dehydrogenase: GYMC52_2769.
Oxaloacetate => Phosphoenolpyruvate. ATP + Oxaloacetate <=> ADP + Phosphoenolpyruvate + CO2 (R00341, EC 4.1.1.49). Catalysed by phosphoenolpyruvate carboxykinase (ATP): GYMC52_2896.
